Minicystis-rosea (paromita98/RECONSTRUCTION-OF-GENOME-SCALE-METABOLIC-MODEL): 4-coumarate degradation (anaerobic)
Organism: Minicystis rosea
7 reactions and 7 genes.

reaction | equation | compartment | EC | gene rule | PMID
rxn00964_c0: 4-Hydroxybenzoate:CoA ligase (AMP-forming) | ATP + CoA + 4-Hydroxybenzoate => AMP + PPi + 4-Hydroxybenzoyl-CoA | cytosol | 6.2.1.27 | NZ_CP016211_1_3716692_3718239 or NZ_CP016211_1_8235766_8237379 | -
rxn01182_c0: 4-Coumarate:CoA ligase (AMP-forming) | ATP + CoA + 4-Coumarate => H+ + AMP + PPi + 4-Coumaroyl-CoA | cytosol | 6.2.1.12 | NZ_CP016211_1_5548395_5550164 | -
rxn01427_c0: Caffeate:CoA ligase (AMP-forming) | ATP + CoA + Caffeate => H+ + AMP + PPi + Caffeoyl-CoA | cytosol | 6.2.1.12 | NZ_CP016211_1_5548395_5550164 | -
rxn01571_c0: Ferulate:CoA ligase (AMP-forming) | ATP + CoA + Ferulate => H+ + AMP + PPi + Feruloyl-CoA | cytosol | 6.2.1.12 | NZ_CP016211_1_13304001_13305551 or NZ_CP016211_1_4373717_4372296 or NZ_CP016211_1_5282136_5280625 or NZ_CP016211_1_5548395_5550164 or NZ_CP016211_1_8035431_8036960 | -
rxn01590_c0: Sinapate:CoA ligase (AMP-forming) | ATP + CoA + Sinapate => H+ + AMP + PPi + Sinapoyl-CoA | cytosol | 6.2.1.12 | NZ_CP016211_1_5548395_5550164 | -
rxn01613_c0: trans-Cinnamate:CoA ligase (AMP-forming) | ATP + CoA + (E)-Cinnamate => H+ + AMP + PPi + Cinnamoyl-CoA | cytosol | 6.2.1.12 | NZ_CP016211_1_5548395_5550164 | -
rxn04437_c0: 4-coumarate:CoA ligase (AMP-forming) | ATP + CoA + 5-Hydroxyferulate => AMP + PPi + 5-Hydroxyferuloyl-CoA | cytosol | 6.2.1.12 | NZ_CP016211_1_5548395_5550164 | -

Genes: NZ_CP016211_1_3716692_3718239, NZ_CP016211_1_8235766_8237379, NZ_CP016211_1_5548395_5550164, NZ_CP016211_1_13304001_13305551, NZ_CP016211_1_4373717_4372296, NZ_CP016211_1_5282136_5280625, NZ_CP016211_1_8035431_8036960